A KEGG organism pathway
Organism: Olleya aquimaris (Prokaryotes > Bacteria > Bacteroidota > Olleya)
Derived from the reference map by orthology, which does not show that the pathway is active here.

[Reactions]
Ammonia => L-Glutamine. ATP + L-Glutamate + Ammonia <=> ADP + Orthophosphate + L-Glutamine (R00253, EC 6.3.1.2). Catalysed by glutamine synthetase: DZC78_06355, DZC78_06360.
L-Glutamate <=> Ammonia. L-Glutamate + NADP+ + H2O <=> 2-Oxoglutarate + Ammonia + NADPH + H+ (R00248, EC 1.4.1.13, 1.4.1.4). Catalysed by glutamate dehydrogenase (NADP+): DZC78_09205; glutamate synthase (NADPH) large chain: DZC78_09835; glutamate synthase (NADPH) small chain: DZC78_09840.
L-Glutamine => L-Glutamate. 2 L-Glutamate + NADP+ <=> L-Glutamine + 2-Oxoglutarate + NADPH + H+ (R00114, EC 1.4.1.13). Catalysed by glutamate synthase (NADPH) large chain: DZC78_09835; glutamate synthase (NADPH) small chain: DZC78_09840.
CO2 => HCO3-. HCO3- + H+ <=> CO2 + H2O (R10092, EC 4.2.1.1). Catalysed by carbonic anhydrase: DZC78_09380.
2-Nitropropane => Nitrite. Ethylnitronate + Oxygen + Reduced FMN <=> Acetaldehyde + Nitrite + FMN + H2O (R00025, EC 1.13.12.16). Catalysed by nitronate monooxygenase: DZC78_01330.

Name of this pathway: Nitrogen metabolism - Olleya aquimaris
KEGG pathway oaq00910
Class: Metabolism > Energy metabolism
